Pyrimidine synthesis in Lactobacillus siliginis DSM 22696
Subsystem of AGORA2 Lactobacillus siliginis DSM 22696, a genome-scale metabolic model of Lactobacillus siliginis DSM 22696, version 2.01. It holds 17 reactions and 9 genes.
Reactions are grouped by the subsystem they have in other AGORA2 strains.

1. Carbamoyl-Phosphate Synthase (Glutamine-Hydrolysing) (CBPS), EC 6.3.5.5
   2 ATP + L-glutamine + Water + Bicarbonate -> 2 ADP + Carbamoyl phosphate + L-glutamate + 2 proton + hydrogenphosphate  (cytoplasm)
   Genes: Lactobacillus_siliginis_DSM_22696__.RAST.CDS.867 and Lactobacillus_siliginis_DSM_22696__.RAST.CDS.866
   Rhea 18636; KEGG R00575; MetaNetX MNXR96485

2. CTP Synthase (Glutamine) (CTPS2), EC 6.3.4.2
   ATP + L-glutamine + Water + UTP -> ADP + CTP + L-glutamate + 2 proton + hydrogenphosphate  (cytoplasm)
   Genes: Lactobacillus_siliginis_DSM_22696__.RAST.CDS.1685
   Rhea 26429; KEGG R00573; MetaNetX MNXR96945

3. Uridine Kinase (ATP:Uridine) (URIK1), EC 2.7.1.213, 2.7.1.48
   ATP + Uridine -> ADP + proton + UMP  (cytoplasm)
   Genes: Lactobacillus_siliginis_DSM_22696__.RAST.CDS.362
   KEGG R00964; MetaNetX MNXR105162

4. cytidine kinase (dCTP:Cytidine) (URIK10), EC 2.7.1.48
   Cytidine + dCTP -> CMP + dCDP + proton  (cytoplasm)
   Genes: Lactobacillus_siliginis_DSM_22696__.RAST.CDS.362
   MetaNetX MNXR73903

5. cytidine kinase (dUTP:Cytidine) (URIK11), EC 2.7.1.48
   Cytidine + dUTP -> CMP + dUDP + proton  (cytoplasm)
   Genes: Lactobacillus_siliginis_DSM_22696__.RAST.CDS.362
   MetaNetX MNXR73904

6. cytidine kinase (dATP:Cytidine) (URIK12), EC 2.7.1.48
   Cytidine + dATP -> CMP + dADP + proton  (cytoplasm)
   Genes: Lactobacillus_siliginis_DSM_22696__.RAST.CDS.362
   MetaNetX MNXR59265

7. cytidine kinase (dGTP:Cytidine) (URIK13), EC 2.7.1.48
   Cytidine + dGTP -> CMP + dGDP + proton  (cytoplasm)
   Genes: Lactobacillus_siliginis_DSM_22696__.RAST.CDS.362
   MetaNetX MNXR73843

8. cytidine kinase (dTTP:Cytidine) (URIK14), EC 2.7.1.48
   Cytidine + dTTP -> CMP + dTDP + proton  (cytoplasm)
   Genes: Lactobacillus_siliginis_DSM_22696__.RAST.CDS.362
   MetaNetX MNXR73844

9. uridine kinase (GTP:Uridine) (URIK2), EC 2.7.1.48
   GTP + Uridine -> GDP + proton + UMP  (cytoplasm)
   Genes: Lactobacillus_siliginis_DSM_22696__.RAST.CDS.362
   KEGG R00968; MetaNetX MNXR105163

10. uridine kinase (ITP:Uridine) (URIK3), EC 2.7.1.48
   ITP(3-) + Uridine -> proton + IDP(3-) + UMP  (cytoplasm)
   Genes: Lactobacillus_siliginis_DSM_22696__.RAST.CDS.362
   KEGG R00970; MetaNetX MNXR105164

11. uridine kinase (UTP:Uridine) (URIK4), EC 2.7.1.48
   Uridine + UTP -> proton + UDP + UMP  (cytoplasm)
   Genes: Lactobacillus_siliginis_DSM_22696__.RAST.CDS.362
   MetaNetX MNXR73712

12. uridine kinase (dCTP:Uridine) (URIK5), EC 2.7.1.48
   dCTP + Uridine -> dCDP + proton + UMP  (cytoplasm)
   Genes: Lactobacillus_siliginis_DSM_22696__.RAST.CDS.362
   MetaNetX MNXR73895

13. uridine kinase (dUTP:Uridine) (URIK6), EC 2.7.1.48
   dUTP + Uridine -> dUDP + proton + UMP  (cytoplasm)
   Genes: Lactobacillus_siliginis_DSM_22696__.RAST.CDS.362
   MetaNetX MNXR73896

14. uridine kinase (dATP:Uridine) (URIK7), EC 2.7.1.48
   dATP + Uridine -> dADP + proton + UMP  (cytoplasm)
   Genes: Lactobacillus_siliginis_DSM_22696__.RAST.CDS.362
   MetaNetX MNXR59266

15. uridine kinase (dGTP:Uridine) (URIK8), EC 2.7.1.48
   dGTP + Uridine -> dGDP + proton + UMP  (cytoplasm)
   Genes: Lactobacillus_siliginis_DSM_22696__.RAST.CDS.362
   MetaNetX MNXR73814

16. uridine kinase (dTTP:Uridine) (URIK9), EC 2.7.1.48
   dTTP + Uridine -> dTDP + proton + UMP  (cytoplasm)
   Genes: Lactobacillus_siliginis_DSM_22696__.RAST.CDS.362
   MetaNetX MNXR73845

17. yUMP synthetase (YUMPS), EC 4.2.1.70
   alpha-D-Ribose 5-phosphate + uracil <-> Water + Pseudouridine 5-phosphate  (cytoplasm)
   Genes: (Lactobacillus_siliginis_DSM_22696__.RAST.CDS.2051 and Lactobacillus_siliginis_DSM_22696__.RAST.CDS.1823) or (unknown gene and Lactobacillus_siliginis_DSM_22696__.RAST.CDS.927 and unknown gene and Lactobacillus_siliginis_DSM_22696__.RAST.CDS.864 and Lactobacillus_siliginis_DSM_22696__.RAST.CDS.1007 and unknown gene)
   MetaNetX MNXR70083

Genes: Lactobacillus_siliginis_DSM_22696__.RAST.CDS.867, Lactobacillus_siliginis_DSM_22696__.RAST.CDS.866, Lactobacillus_siliginis_DSM_22696__.RAST.CDS.1685, Lactobacillus_siliginis_DSM_22696__.RAST.CDS.362, Lactobacillus_siliginis_DSM_22696__.RAST.CDS.2051, Lactobacillus_siliginis_DSM_22696__.RAST.CDS.1823, Lactobacillus_siliginis_DSM_22696__.RAST.CDS.927, Lactobacillus_siliginis_DSM_22696__.RAST.CDS.864, Lactobacillus_siliginis_DSM_22696__.RAST.CDS.1007